Organism: Saccharomyces arboricola H-6. Proteins placed by automatic annotation (unreviewed entries).

Member: purine-nucleoside phosphorylase (EC 2.4.2.1). Genes: SU7_2263 (J8LKV7)
  a purine D-ribonucleoside + phosphate = a purine nucleobase + alpha-D-ribose 1-phosphate [RHEA:19805]

Pathway: purine nucleoside salvage (purine metabolism) in Saccharomyces arboricola H-6.
